Uracil degradation via oxidative pathway in Haloactinopolyspora alba

Class: Pyrimidine metabolism. Proteins placed by automatic annotation (unreviewed entries).

Sub-pathway: malonate and urea from uracil
Step 2 of 3: barbiturase (EC 3.5.2.1). Genes: CLV30_1199 (A0A2P8DN26)
  barbiturate + H2O = 3-oxo-3-ureidopropanoate [RHEA:18653]
